MapMan bin: Vesicle trafficking > post-Golgi trafficking > vesicle tethering > GARP/EARP complexes
Species: Allium sativum
Database: MapMan bin assignment (PLAZA 5.0)
Identifier: 22.3.4.8
Parent bin: Vesicle trafficking > post-Golgi trafficking > vesicle tethering
Child terms with annotated genes: Vesicle trafficking > post-Golgi trafficking > vesicle tethering > GARP/EARP complexes > component VPS51/UNH (1); Vesicle trafficking > post-Golgi trafficking > vesicle tethering > GARP/EARP complexes > component VPS52/POK (3); Vesicle trafficking > post-Golgi trafficking > vesicle tethering > GARP/EARP complexes > component VPS53/HIT1 (3); Vesicle trafficking > post-Golgi trafficking > vesicle tethering > GARP/EARP complexes > GARP-specific component VPS54 (1)

Vesicle trafficking > post-Golgi trafficking > vesicle tethering > GARP/EARP complexes > component VPS51/UNH (1):
Asa1G00175

Vesicle trafficking > post-Golgi trafficking > vesicle tethering > GARP/EARP complexes > component VPS52/POK (3):
Asa2G07175, Asa2G07176, Asa3G02189

Vesicle trafficking > post-Golgi trafficking > vesicle tethering > GARP/EARP complexes > component VPS53/HIT1 (3):
- Asa5G02965
- Asa5G02966
- Asa5G05255

Vesicle trafficking > post-Golgi trafficking > vesicle tethering > GARP/EARP complexes > GARP-specific component VPS54 (1):
- Asa4G02533
